Organism: Rhododendron simsii. Proteins placed by automatic annotation (unreviewed entries).

Sub-pathway: IMP from AMP
Step 1 of 1: AMP deaminase (EC 3.5.4.6). Genes: RHSIM_Rhsim04G0126600 (A0A834GZD6)
  AMP + H2O + H(+) = IMP + NH4(+) [RHEA:14777]

Not placed at a step:
Other members. Genes: RHSIM_Rhsim12G0129100 (A0A834G287)

Pathway: IMP biosynthesis via salvage pathway (purine metabolism) in Rhododendron simsii.
